A KEGG organism pathway
Organism: Bubalus bubalis (water buffalo) (Eukaryotes > Animals > Mammals > Artiodactyla)
Derived from the reference map by orthology, which does not show that the pathway is active here.

Interactions and regulation (reference wiring, genes placed by orthology):
NOS1 is linked to GUCY1A1 group (GUCY1A1, GUCY1A2, GUCY1B1, 102400461 [GUCY1B]) and KRAS/NRAS/112587129 [HRAS] via Nitric oxide.
KRAS/NRAS/112587129 [HRAS] activates BRAF/RAF1/ARAF.
BRAF/RAF1/ARAF activates MAP2K1/MAP2K2.
MAP2K1/MAP2K2 activates MAPK1/MAPK3.
MAPK1/MAPK3 activates PLA2G4A group (PLA2G4A, PLA2G4F, PLA2G4E, PLA2G4D, 102398843 [PLA2G4]).
PLA2G4A group is linked to PRKCA/PRKCB/PRKCG via Arachidonate.
PRKCA/PRKCB/PRKCG is linked to CACNA1A via Calcium cation.
CACNA1A is linked to Calcium cation via PRKCA/PRKCB/PRKCG.
GUCY1A1 group is linked to PRKG1/PRKG2 via 3',5'-Cyclic GMP.
PRKG1/PRKG2 activates PPP1R17.
PPP1R17 inhibits PPP2R1A group (PPP2R1A, PPP2R1B, PPP2CB, PPP2CA, 102412869 [PPP2R1], 102412546 [PPP2R1]).
PPP2R1A group inhibits MAP2K1/MAP2K2, MAPK1/MAPK3 and PRKCA/PRKCB/PRKCG.
GRID2 is linked to L-Glutamate (relation type not given).
GRM1 is linked to L-Glutamate (relation type not given).
GRM1 activates GNA12 group (GNA12, GNAO1, GNAZ, GNAI2, GNAI1, GNAI3, GNAS, GNA13, 112577614 [GNAS]) and GNA11/102409250 [GNAQ].
GNA11/102409250 [GNAQ] activates PLCB4 group (PLCB4, PLCB1, PLCB3, PLCB2).
PLCB4 group is linked to PRKCA/PRKCB/PRKCG via Diacylglycerol.
PLCB4 group is linked to ITPR1/ITPR2/ITPR3 via D-myo-Inositol 1,4,5-trisphosphate.
GNA12 group activates PLA2G4A group.
GRIA1/GRIA2/GRIA3 is linked to L-Glutamate (relation type not given).
GRIA1/GRIA2/GRIA3 activates LYN.
LYN activates PRKCA/PRKCB/PRKCG.
RYR1 is linked to Calcium cation and CACNA1A via PRKCA/PRKCB/PRKCG.
CRH activates CRHR1.
CRHR1 activates GNA12 group.
IGF1 activates IGF1R.
IGF1R activates GNA12 group.

Genes:
NOS1 (102400136): nitric oxide synthase, brain [K13240; EC 1.14.13.39]
GUCY1A1 (102394541): guanylate cyclase soluble subunit alpha-1 [K12318; EC 4.6.1.2]
GUCY1A2 (102390736): guanylate cyclase soluble subunit alpha-2 [K12318; EC 4.6.1.2]
102400461: LOW QUALITY PROTEIN: guanylate cyclase soluble subunit beta-2-like [K12319; EC 4.6.1.2]
GUCY1B1 (102394244): guanylate cyclase soluble subunit beta-1 isoform X1 [K12319; EC 4.6.1.2]
PRKG1 (102407722): cGMP-dependent protein kinase 1 isoform X2 [K07376; EC 2.7.11.12]
PRKG2 (102405676): cGMP-dependent protein kinase 2 isoform X1 [K19477; EC 2.7.11.12]
PPP1R17 (102397642): protein phosphatase 1 regulatory subunit 17 [K08067]
PPP2R1A (102396397): serine/threonine-protein phosphatase 2A 65 kDa regulatory subunit A alpha isoform [K03456]
PPP2R1B (102409320): serine/threonine-protein phosphatase 2A 65 kDa regulatory subunit A beta isoform isoform X2 [K03456]
102412869: serine\/threonine-protein phosphatase 2A 65 kDa regulatory subunit A alpha isoform [K03456]
102412546: serine\/threonine-protein phosphatase 2A 65 kDa regulatory subunit A alpha isoform [K03456]
PPP2CB (102398465): serine/threonine-protein phosphatase 2A catalytic subunit beta isoform [K04382; EC 3.1.3.16]
PPP2CA (102407460): serine/threonine-protein phosphatase 2A catalytic subunit alpha isoform [K04382; EC 3.1.3.16]
112587129: GTPase HRas-like [K02833]
KRAS (102392995): GTPase KRas isoform X2 [K07827]
NRAS (102399487): GTPase NRas isoform X2 [K07828]
ARAF (102392863): serine/threonine-protein kinase A-Raf isoform X2 [K08845; EC 2.7.11.1]
BRAF (102401079): serine/threonine-protein kinase B-raf isoform X2 [K04365; EC 2.7.11.1]
RAF1 (102412922): RAF proto-oncogene serine/threonine-protein kinase isoform X1 [K04366; EC 2.7.11.1]
MAP2K1 (102396842): dual specificity mitogen-activated protein kinase kinase 1 isoform X1 [K04368; EC 2.7.12.2]
MAP2K2 (102401744): dual specificity mitogen-activated protein kinase kinase 2 isoform X1 [K04369; EC 2.7.12.2]
MAPK1 (102396206): mitogen-activated protein kinase 1 isoform X1 [K04371; EC 2.7.11.24]
MAPK3 (102403296): mitogen-activated protein kinase 3 [K04371; EC 2.7.11.24]
GRID2 (102406689): glutamate receptor ionotropic, delta-2 [K05207]
GRM1 (102414394): metabotropic glutamate receptor 1 [K04603]
GNAI2 (102413668): guanine nucleotide-binding protein G(I) subunit alpha-2 [K04630]
GNAI1 (102401306): guanine nucleotide-binding protein G(I) subunit alpha-1 [K04630]
GNAI3 (102409247): guanine nucleotide-binding protein G(I) subunit alpha-3 [K04630]
GNAO1 (102394976): guanine nucleotide-binding protein G(o) subunit alpha isoform X2 [K04534]
GNAZ (102397443): guanine nucleotide-binding protein G(z) subunit alpha [K04535]
GNAS (102408597): guanine nucleotide-binding protein G(s) subunit alpha isoforms XLas isoform X1 [K04632]
112577614: neuroendocrine secretory protein 55 [K04632]
GNA12 (102409709): guanine nucleotide-binding protein subunit alpha-12 isoform X2 [K04346]
GNA13 (102390212): LOW QUALITY PROTEIN: guanine nucleotide-binding protein subunit alpha-13 [K04639]
PLA2G4A (102389740): cytosolic phospholipase A2 isoform X1 [K16342; EC 3.1.1.4]
PLA2G4F (102397348): cytosolic phospholipase A2 zeta isoform X1 [K16342; EC 3.1.1.4]
PLA2G4E (102398203): cytosolic phospholipase A2 epsilon isoform X1 [K16342; EC 3.1.1.4]
102398843: cytosolic phospholipase A2 [K16342; EC 3.1.1.4]
PLA2G4D (102397889): cytosolic phospholipase A2 delta isoform X1 [K16342; EC 3.1.1.4]
PRKCA (102415611): protein kinase C alpha type isoform X4 [K02677; EC 2.7.11.13]
PRKCB (102407189): protein kinase C beta type isoform X2 [K19662; EC 2.7.11.13]
PRKCG (102397646): protein kinase C gamma type [K19663; EC 2.7.11.13]
102409250: guanine nucleotide-binding protein G(q) subunit alpha [K04634]
GNA11 (102391819): guanine nucleotide-binding protein subunit alpha-11 [K04635]
PLCB4 (102412320): 1-phosphatidylinositol 4,5-bisphosphate phosphodiesterase beta-4 isoform X3 [K05858; EC 3.1.4.11]
PLCB1 (102405830): 1-phosphatidylinositol 4,5-bisphosphate phosphodiesterase beta-1 isoform X2 [K05858; EC 3.1.4.11]
PLCB3 (102413748): 1-phosphatidylinositol 4,5-bisphosphate phosphodiesterase beta-3 isoform X1 [K05858; EC 3.1.4.11]
PLCB2 (102389945): 1-phosphatidylinositol 4,5-bisphosphate phosphodiesterase beta-2 isoform X1 [K05858; EC 3.1.4.11]
GRIA1 (102406405): glutamate receptor 1 isoform X3 [K05197]
GRIA2 (102391738): glutamate receptor 2 isoform X4 [K05198]
GRIA3 (102399596): glutamate receptor 3 isoform X2 [K05199]
LYN (102394691): tyrosine-protein kinase Lyn isoform X2 [K05854; EC 2.7.10.2]
CACNA1A (102404131): voltage-dependent P/Q-type calcium channel subunit alpha-1A isoform X4 [K04344]
ITPR1 (102412452): inositol 1,4,5-trisphosphate receptor type 1 isoform X8 [K04958]
ITPR2 (102401062): inositol 1,4,5-trisphosphate receptor type 2 isoform X2 [K04959]
ITPR3 (102409793): inositol 1,4,5-trisphosphate receptor type 3 isoform X1 [K04960]
RYR1 (102398635): ryanodine receptor 1 isoform X1 [K04961]
CRH (102403604): corticoliberin [K05256]
CRHR1 (102414459): corticotropin-releasing factor receptor 1 isoform X2 [K04578]
IGF1 (102392528): insulin-like growth factor I isoform X6 [K05459]
IGF1R (102403092): insulin-like growth factor 1 receptor isoform X2 [K05087; EC 2.7.10.1]

Compounds on the reference map, across all species:
L-Glutamate; Calcium cation; Diacylglycerol; Arachidonate; Nitric oxide; 1,2-Diacyl-sn-glycerol; 3',5'-Cyclic GMP; D-myo-Inositol 1,4,5-trisphosphate; Sodium cation

The pathway described above: Long-term depression - Bubalus bubalis (water buffalo)
KEGG pathway bbub04730
Class: Organismal Systems > Nervous system

Cerebellar long-term depression (LTD), thought to be a molecular and cellular basis for cerebellar learning, is a process involving a decrease in the synaptic strength between parallel fiber (PF) and Purkinje cells (PCs) induced by the conjunctive activation of PFs and climbing fiber (CF). Multiple signal transduction pathways have been shown to be involved in this process. Activation of PFs terminating on spines in dendritic branchlets leads to glutamate release and activation of both AMPA and mGluRs. Activation of CFs, which make multiple synaptic contacts on proximal dendrites, also via AMPA receptors, opens voltage-gated calcium channels (VGCCs) and causes a generalized influx of calcium. These cellular signals, generated from two different synaptic origins, trigger a cascade of events culminating in a phosphorylation-dependent, long-term reduction in AMPA receptor sensitivity at the PF-PC synapse. This may take place either through receptor internalization and/or through receptor desensitization.

Related pathways:
Calcium signaling pathway; Glutamatergic synapse
